N(7)-methylguanine-tRNA biosynthesis in Haloferula luteola

Class: tRNA modification. Proteins placed by automatic annotation (unreviewed entries).

Member: tRNA (guanine(46)-N(7))-methyltransferase (EC 2.1.1.33). Genes: trmB (HNR46_002979, A0A840VJ55)
  guanosine(46) in tRNA + S-adenosyl-L-methionine = N(7)-methylguanosine(46) in tRNA + S-adenosyl-L-homocysteine [RHEA:42708]
